Methane metabolism - Phreatobacter cathodiphilus
KEGG pathway phr00680
Organism: Phreatobacter cathodiphilus (Prokaryotes > Bacteria > Alphaproteobacteria > Phreatobacter)
Projected from a reference pathway through KEGG orthologs, so not all of it need apply to this organism.
Class: Metabolism > Energy metabolism

## Serine biosynthesis, glycerate-3P => serine (module M00020, complete in this genome)
Step 1: 3-Phospho-D-glycerate => 3-Phosphonooxypyruvate. 3-Phospho-D-glycerate + NAD+ <=> 3-Phosphonooxypyruvate + NADH + H+ (R01513, EC 1.1.1.95). Catalysed by D-3-phosphoglycerate dehydrogenase / 2-oxoglutarate reductase: C6569_12250, C6569_12335.
Step 2: 3-Phosphonooxypyruvate => O-Phospho-L-serine. O-Phospho-L-serine + 2-Oxoglutarate <=> 3-Phosphonooxypyruvate + L-Glutamate (R04173, EC 2.6.1.52). Catalysed by phosphoserine aminotransferase: C6569_12255.
Step 3: O-Phospho-L-serine => L-Serine. O-Phospho-L-serine + H2O <=> L-Serine + Orthophosphate (R00582, EC 3.1.3.3). Catalysed by phosphoserine phosphatase: serB (C6569_03720).

## Formaldehyde assimilation, serine pathway (module M00346, partly present)
Step 1: Glycine => L-Serine. 5,10-Methylenetetrahydrofolate + Glycine + H2O <=> Tetrahydrofolate + L-Serine (R00945, EC 2.1.2.1). Catalysed by glycine hydroxymethyltransferase: glyA (C6569_04145).
Step 2: L-Serine => Hydroxypyruvate. L-Serine + Glyoxylate <=> Hydroxypyruvate + Glycine (R00588, EC 2.6.1.45). Catalysed by alanine-glyoxylate transaminase / serine-glyoxylate transaminase / serine-pyruvate transaminase: C6569_02270, C6569_03530.
Step 3: Hydroxypyruvate => D-Glycerate. Reaction R01388. No gene is listed for this step.
Step 4: D-Glycerate => 2-Phospho-D-glycerate. D-Glycerate + ATP <=> 2-Phospho-D-glycerate + ADP (R08572, EC 2.7.1.165). Catalysed by glycerate 2-kinase: C6569_15330.
Step 5: 2-Phospho-D-glycerate <=> Phosphoenolpyruvate. 2-Phospho-D-glycerate <=> Phosphoenolpyruvate + H2O (R00658, EC 4.2.1.11). Catalysed by enolase 1/2/3: C6569_07465.
Step 6: Phosphoenolpyruvate => Oxaloacetate. Reaction R00345. No gene is listed for this step.
Step 7: Oxaloacetate => (S)-Malate. (S)-Malate + NAD+ <=> Oxaloacetate + NADH + H+ (R00342, EC 1.1.1.37). Catalysed by malate dehydrogenase: mdh (C6569_01345).
Step 8: (S)-Malate => L-Malyl-CoA. Reaction R01256. No gene is listed for this step.
Step 9: L-Malyl-CoA => Glyoxylate. L-Malyl-CoA <=> Acetyl-CoA + Glyoxylate (R00473, EC 4.1.3.24). Catalysed by malyl-CoA/(S)-citramalyl-CoA lyase: C6569_07730.
Step 10: Glyoxylate => Glycine. Reaction R00588 (C6569_02270, C6569_03530), as in step 2 of module M00346.

## Further reactions
  Acetate <=> Acetyl-CoA. ATP + Acetate + CoA <=> AMP + Diphosphate + Acetyl-CoA (R00235, EC 6.2.1.1). Catalysed by acetyl-CoA synthetase: C6569_14520, acs (C6569_17755).
  (2R)-3-Sulfolactate => 3-Sulfopyruvate. (2R)-3-Sulfolactate + NAD+ <=> 3-Sulfopyruvate + NADH + H+ (R07136, EC 1.1.1.37). Catalysed by malate dehydrogenase: mdh.
  Glycerone phosphate <=> D-Fructose 1,6-bisphosphate. D-Fructose 1,6-bisphosphate <=> Glycerone phosphate + D-Glyceraldehyde 3-phosphate (R01068, EC 4.1.2.13). Catalysed by fructose-bisphosphate aldolase, class II: C6569_03680.
  D-Fructose 1,6-bisphosphate => D-Fructose 6-phosphate. D-Fructose 1,6-bisphosphate + H2O <=> D-Fructose 6-phosphate + Orthophosphate (R00762, EC 3.1.3.11). Catalysed by fructose-1,6-bisphosphatase II / sedoheptulose-1,7-bisphosphatase: glpX (C6569_08875).
  L-Serine => 5,10-Methylenetetrahydromethanopterin. L-Serine + 5,6,7,8-Tetrahydromethanopterin <=> 5,10-Methylenetetrahydromethanopterin + Glycine + H2O (R09099, EC 2.1.2.1). Catalysed by glycine hydroxymethyltransferase: glyA.
  2-Phospho-D-glycerate <=> 3-Phospho-D-glycerate (R01518, EC 5.4.2.11). Catalysed by 2,3-bisphosphoglycerate-dependent phosphoglycerate mutase: C6569_14135.
  Formate => CO2. Formate + NAD+ <=> H+ + CO2 + NADH (R00519, EC 1.17.1.9). Catalysed by formate dehydrogenase major subunit: C6569_19135; formate dehydrogenase iron-sulfur subunit: C6569_19140; formate dehydrogenase subunit gamma: C6569_19145.
  S-(Hydroxymethyl)glutathione => S-Formylglutathione. S-(Hydroxymethyl)glutathione + NAD+ <=> S-Formylglutathione + NADH + H+ (R06983, EC 1.1.1.284). Catalysed by S-(hydroxymethyl)glutathione dehydrogenase / alcohol dehydrogenase: C6569_17540.
  N-Methyl-L-glutamate => Formaldehyde. N-Methyl-L-glutamate + Acceptor + H2O <=> L-Glutamate + Formaldehyde + Reduced acceptor (R00609, EC 1.5.99.5). Catalysed by methylglutamate dehydrogenase subunit A: C6569_17640; methylglutamate dehydrogenase subunit B: C6569_17645; methylglutamate dehydrogenase subunit C: C6569_17650; methylglutamate dehydrogenase subunit D: C6569_17655.

## Modules complete in this genome
  Serine biosynthesis, glycerate-3P => serine (M00020)
